Pathway: Pentose and glucuronate interconversions - Phlebotomus papatasi
KEGG pathway ppap00040
Organism: Phlebotomus papatasi (Eukaryotes > Animals > Insects > Diptera)
The steps and any description are KEGG's general ones. This genome's genes are matched to them by orthology.
Only part of this genome's gene assignments is listed here.
Class: Metabolism > Carbohydrate metabolism

[Glucuronate pathway (uronate pathway) (module M00014, complete in this genome)]
1) UDP-glucose <=> UDP-glucuronate. UDP-glucose + H2O + 2 NAD+ <=> UDP-glucuronate + 2 NADH + 2 H+ (R00286, EC 1.1.1.22). Catalysed by UDPglucose 6-dehydrogenase: sgl (129801696).
2) UDP-glucuronate <=> beta-D-Glucuronoside. UDP-glucuronate + ROH <=> UDP + beta-D-Glucuronoside (R01383, EC 2.4.1.17). Catalysed by glucuronosyltransferase: 129799934, 129801502, 129801507, 129805342, 129807555.
3) beta-D-Glucuronoside => D-Glucuronate. Reaction R01478.
4) D-Glucuronate <=> L-Gulonate. L-Gulonate + NADP+ <=> D-Glucuronate + NADPH + H+ (R01481, EC 1.1.1.2). Catalysed by alcohol dehydrogenase (NADP+): 129809940.
5) L-Gulonate <=> 3-Dehydro-L-gulonate. L-Gulonate + NAD+ <=> 3-Dehydro-L-gulonate + NADH + H+ (R02640, EC 1.1.1.45). Catalysed by L-gulonate 3-dehydrogenase: Had1 (129801354).
6) 3-Dehydro-L-gulonate <=> L-Xylulose. Reaction R01905.
7) L-Xylulose <=> Xylitol. Xylitol + NADP+ <=> L-Xylulose + NADPH + H+ (R01904, EC 1.1.1.10). Catalysed by L-xylulose reductase: 129802698.
8) Xylitol <=> D-Xylulose. Xylitol + NAD+ <=> D-Xylulose + NADH + H+ (R01896, EC 1.1.1.14). Catalysed by L-iditol 2-dehydrogenase: 129801712.
9) D-Xylulose <=> D-Xylulose 5-phosphate. ATP + D-Xylulose <=> ADP + D-Xylulose 5-phosphate (R01639, EC 2.7.1.17). Catalysed by xylulokinase: 129800062.

[Further reactions]
* D-Glucose 1-phosphate => UDP-glucose. UTP + D-Glucose 1-phosphate <=> Diphosphate + UDP-glucose (R00289, EC 2.7.7.9). Catalysed by UTP--glucose-1-phosphate uridylyltransferase: UGP (129806711).
* Xylitol <=> D-Xylose. Xylitol + NADP+ <=> D-Xylose + NADPH + H+ (R01431, EC 1.1.1.21). Catalysed by aldehyde reductase: 129804931.
* D-Ribulose 5-phosphate <=> D-Xylulose 5-phosphate (R01529, EC 5.1.3.1). Catalysed by ribulose-phosphate 3-epimerase: Rpe (129804681).
* D-Ribulose <=> D-Ribulose 5-phosphate. ATP + D-Ribulose <=> ADP + D-Ribulose 5-phosphate (R01526, EC 2.7.1.47). Catalysed by D-ribulokinase: 129803444.
* L-Arabitol <=> L-Arabinose. L-Arabitol + NAD+ <=> L-Arabinose + NADH + H+ (R01758, EC 1.1.1.21). Catalysed by aldehyde reductase: 129804931.
* L-Arabitol <=> L-Arabinose. L-Arabitol + NADP+ <=> L-Arabinose + NADPH + H+ (R01759, EC 1.1.1.21). Catalysed by aldehyde reductase: 129804931.

[Modules complete in this genome]
* Glucuronate pathway (uronate pathway) (M00014)
